Metabolism of xenobiotics by cytochrome P450 - Clarias gariepinus (North African catfish)
KEGG pathway cgar00980
Organism: Clarias gariepinus (North African catfish) (Eukaryotes > Animals > Fishes > Siluriformes)
Genes are placed on KEGG's reference pathway by orthology. The organism may not use every step.
Class: Metabolism > Xenobiotics biodegradation and metabolism

[Reactions]
(1R,2S)-Naphthalene 1,2-oxide => 1,2-Dihydronaphthalene-1,2-diol. (1R,2S)-Naphthalene 1,2-oxide + H2O <=> 1,2-Dihydronaphthalene-1,2-diol (R07013, EC 3.3.2.9). Catalysed by microsomal epoxide hydrolase: ephx5 (128529081).
1,2-Dihydronaphthalene-1,2-diol => Naphthalene-1,2-diol. 1,2-Dihydronaphthalene-1,2-diol + NADP+ <=> Naphthalene-1,2-diol + NADPH + H+ (R07015, EC 1.3.1.20). Catalysed by dihydrodiol dehydrogenase / D-xylose 1-dehydrogenase (NADP): dhdh.2 (128527684).
(1S,2R)-Naphthalene 1,2-oxide => 1,2-Dihydronaphthalene-1,2-diol. (1S,2R)-Naphthalene 1,2-oxide + H2O <=> 1,2-Dihydronaphthalene-1,2-diol (R07014, EC 3.3.2.9). Catalysed by microsomal epoxide hydrolase: ephx5.
1-Nitronaphthalene-5,6-oxide => 1-Nitro-5,6-dihydroxy-dihydronaphthalene. 1-Nitronaphthalene-5,6-oxide + H2O <=> 1-Nitro-5,6-dihydroxy-dihydronaphthalene (R07027, EC 3.3.2.9). Catalysed by microsomal epoxide hydrolase: ephx5.
Bromobenzene-3,4-oxide => Bromobenzene-3,4-dihydrodiol. Bromobenzene-3,4-oxide + H2O <=> Bromobenzene-3,4-dihydrodiol (R07071, EC 3.3.2.9). Catalysed by microsomal epoxide hydrolase: ephx5.
Bromobenzene-2,3-oxide => Bromobenzene-2,3-dihydrodiol. Bromobenzene-2,3-oxide + H2O <=> Bromobenzene-2,3-dihydrodiol (R07072, EC 3.3.2.9). Catalysed by microsomal epoxide hydrolase: ephx5.
Benzo[a]pyrene => Benzo[a]pyrene-4,5-oxide + Benzo[a]pyrene-9,10-oxide + Benzo[a]pyrene-7,8-oxide. Benzo[a]pyrene + NADPH + Oxygen + H+ <=> Benzo[a]pyrene-9,10-oxide + NADP+ + H2O (R07079, EC 1.14.14.1). Catalysed by cytochrome P450 family 1 subfamily B1: cyp1b1 (128528458).
Benzo[a]pyrene-7,8-oxide => Benzo[a]pyrene-7,8-dihydrodiol. Benzo[a]pyrene-7,8-oxide + H2O <=> Benzo[a]pyrene-7,8-dihydrodiol (R07082, EC 3.3.2.9). Catalysed by microsomal epoxide hydrolase: ephx5.
Benzo[a]pyrene-7,8-dihydrodiol => Benzo[a]pyrene-7,8-dihydrodiol-9,10-oxide. Benzo[a]pyrene-7,8-dihydrodiol + NADPH + Oxygen + H+ <=> Benzo[a]pyrene-7,8-dihydrodiol-9,10-oxide + NADP+ + H2O (R07085, EC 1.14.14.1). Catalysed by cytochrome P450 family 1 subfamily B1: cyp1b1.
9-Hydroxybenzo[a]pyrene => 9-Hydroxybenzo[a]pyrene-4,5-oxide. 9-Hydroxybenzo[a]pyrene + NADPH + Oxygen + H+ <=> 9-Hydroxybenzo[a]pyrene-4,5-oxide + NADP+ + H2O (R07087, EC 1.14.14.1). Catalysed by cytochrome P450 family 1 subfamily B1: cyp1b1.
Benzo[a]pyrene => Benzo[a]pyrene-4,5-oxide + Benzo[a]pyrene-9,10-oxide + Benzo[a]pyrene-7,8-oxide. Benzo[a]pyrene + NADPH + Oxygen + H+ <=> Benzo[a]pyrene-7,8-oxide + NADP+ + H2O (R07080, EC 1.14.14.1). Catalysed by cytochrome P450 family 1 subfamily B1: cyp1b1.
Benzo[a]pyrene => Benzo[a]pyrene-4,5-oxide + Benzo[a]pyrene-9,10-oxide + Benzo[a]pyrene-7,8-oxide. Benzo[a]pyrene + NADPH + Oxygen + H+ <=> Benzo[a]pyrene-4,5-oxide + NADP+ + H2O (R07081, EC 1.14.14.1). Catalysed by cytochrome P450 family 1 subfamily B1: cyp1b1.
Chloral hydrate => Trichloroacetate. Chloral hydrate + NAD+ <=> Trichloroacetate + NADH + H+ (R07104, EC 1.2.1.5). Catalysed by aldehyde dehydrogenase (NAD(P)+): aldh3b1 (128544773).
Chloral hydrate => Trichloroethanol. Chloral hydrate + NADH + H+ <=> Trichloroethanol + NAD+ + H2O (R07105, EC 1.1.1.1). Catalysed by S-(hydroxymethyl)glutathione dehydrogenase / alcohol dehydrogenase: 128531489.
Trichloroethanol <=> Trichloroethanol glucuronide. Trichloroethanol + UDP-glucuronate <=> Trichloroethanol glucuronide + UDP (R07106, EC 2.4.1.17). Catalysed by glucuronosyltransferase: 128506483, 128512136, 128514422, 128523891, 128529927, 128530383.
Aflatoxin B1-exo-8,9-epoxide => Aflatoxin B1 diol. Aflatoxin B1-exo-8,9-epoxide + H2O <=> Aflatoxin B1 diol (R09410, EC 3.3.2.9). Catalysed by microsomal epoxide hydrolase: ephx5.
Aflatoxin B1 dialdehyde <=> 1,2,3,4-Tetrahydro-alpha,7-dihydroxy-beta-(hydroxymethyl)-9-methoxy-3,4-dioxocyclopenta[c][1]benzopyran-6-propanal (R09412). Catalysed by aflatoxin B1 aldehyde reductase: akr7a3 (128511587).
1,2,3,4-Tetrahydro-alpha,7-dihydroxy-beta-(hydroxymethyl)-9-methoxy-3,4-dioxocyclopenta[c][1]benzopyran-6-propanal <=> 6-[2,3-Dihydroxy-1-(hydroxymethyl)propyl]-1,2-dihydro-7-hydroxy-9-methoxy-cyclopenta[c][1]benzopyran-3,4-dione (R09414). Catalysed by aflatoxin B1 aldehyde reductase: akr7a3.
Aflatoxin B1 dialdehyde <=> alpha-(1,2-Dihydroxyethyl)-1,2,3,4-tetrahydro-7-hydroxy-9-methoxy-3,4-dioxocyclopenta[c][1]benzopyran-6-acetaldehyde (R09413). Catalysed by aflatoxin B1 aldehyde reductase: akr7a3.
alpha-(1,2-Dihydroxyethyl)-1,2,3,4-tetrahydro-7-hydroxy-9-methoxy-3,4-dioxocyclopenta[c][1]benzopyran-6-acetaldehyde <=> 6-[2,3-Dihydroxy-1-(hydroxymethyl)propyl]-1,2-dihydro-7-hydroxy-9-methoxy-cyclopenta[c][1]benzopyran-3,4-dione (R09415). Catalysed by aflatoxin B1 aldehyde reductase: akr7a3.
7,12-Dimethylbenz[a]anthracene => 1a,11b-Dihydro-4,9-dimethylbenz[a]anthra[3,4-b]oxirene. 7,12-Dimethylbenz[a]anthracene + Oxygen + NADPH + H+ <=> 1a,11b-Dihydro-4,9-dimethylbenz[a]anthra[3,4-b]oxirene + H2O + NADP+ (R09416, EC 1.14.14.1). Catalysed by cytochrome P450 family 1 subfamily B1: cyp1b1.
1a,11b-Dihydro-4,9-dimethylbenz[a]anthra[3,4-b]oxirene => trans-3,4-Dihydro-3,4-dihydroxy-7,12-dimethylbenz[a]anthracene. 1a,11b-Dihydro-4,9-dimethylbenz[a]anthra[3,4-b]oxirene + H2O <=> trans-3,4-Dihydro-3,4-dihydroxy-7,12-dimethylbenz[a]anthracene (R09417, EC 3.3.2.9). Catalysed by microsomal epoxide hydrolase: ephx5.
trans-3,4-Dihydro-3,4-dihydroxy-7,12-dimethylbenz[a]anthracene => (1aalpha,2beta,3alpha,11calpha)-1a,2,3,11c-Tetrahydro-6,11-dimethylbenzo[6,7]phenanthro[3,4-b]oxirene-2,3-diol. trans-3,4-Dihydro-3,4-dihydroxy-7,12-dimethylbenz[a]anthracene + Oxygen + NADPH + H+ <=> (1aalpha,2beta,3alpha,11calpha)-1a,2,3,11c-Tetrahydro-6,11-dimethylbenzo[6,7]phenanthro[3,4-b]oxirene-2,3-diol + H2O + NADP+ (R09418, EC 1.14.14.1). Catalysed by cytochrome P450 family 1 subfamily B1: cyp1b1.
4-(N-Nitrosomethylamino)-1-(3-pyridyl)-1-butanone => 4-(Methylnitrosamino)-1-(3-pyridyl)-1-butanol. 4-(N-Nitrosomethylamino)-1-(3-pyridyl)-1-butanone + NADPH + H+ <=> 4-(Methylnitrosamino)-1-(3-pyridyl)-1-butanol + NADP+ (R09420, EC 1.1.1.146, 1.1.1.184). Catalysed by carbonyl reductase 1: cbr1 (128506569), cbr1l (128507548); corticosteroid 11-beta-dehydrogenase isozyme 1: hsd11b1la (128543487).
Links 4-(Methylnitrosamino)-1-(3-pyridyl)-1-butanol and 4-(Methylnitrosamino)-1-(3-pyridyl)-1-butanol glucuronide. 4-(Methylnitrosamino)-1-(3-pyridyl)-1-butanol + UDP-glucuronate <=> 4-(Methylnitrosamino)-1-(3-pyridyl)-1-butanol glucuronide + UDP (R09426, EC 2.4.1.17). Catalysed by glucuronosyltransferase: 128506483, 128512136, 128514422, 128523891, 128529927, 128530383.
Links 4-(Methylnitrosamino)-1-(3-pyridyl)-1-butanol and NNAL-N-glucuronide. 4-(Methylnitrosamino)-1-(3-pyridyl)-1-butanol + UDP-glucuronate <=> NNAL-N-glucuronide + UDP (R09427, EC 2.4.1.17). Catalysed by glucuronosyltransferase: 128506483, 128512136, 128514422, 128523891, 128529927, 128530383.
7,12-Dimethylbenz[a]anthracene => 7,12-Dimethylbenz[a]anthracene 5,6-oxide. 7,12-Dimethylbenz[a]anthracene + Oxygen + NADPH + H+ <=> 7,12-Dimethylbenz[a]anthracene 5,6-oxide + H2O + NADP+ (R09442, EC 1.14.14.1). Catalysed by cytochrome P450 family 1 subfamily B1: cyp1b1.
7,12-Dimethylbenz[a]anthracene 5,6-oxide => trans-5,6-Dihydro-5,6-dihydroxy-7,12-dimethylbenz[a]anthracene. 7,12-Dimethylbenz[a]anthracene 5,6-oxide + H2O <=> trans-5,6-Dihydro-5,6-dihydroxy-7,12-dimethylbenz[a]anthracene (R09443, EC 3.3.2.9). Catalysed by microsomal epoxide hydrolase: ephx5.
